Organism: Akanthomyces lecanii RCEF 1005. Proteins placed by automatic annotation (unreviewed entries).

Member: tetrahydrofolate synthase (EC 6.3.2.17). Genes: LEL_00647 (A0A162KDR2), LEL_06956 (A0A162KHE5), LEL_00648 (A0A168K0R1)
  (6S)-5,6,7,8-tetrahydrofolyl-(gamma-L-Glu)(n) + L-glutamate + ATP = (6S)-5,6,7,8-tetrahydrofolyl-(gamma-L-Glu)(n+1) + ADP + phosphate + H(+) [RHEA:10580]
Other members. Genes: LEL_09913 (A0A168BGV4)

Pathway: tetrahydrofolylpolyglutamate biosynthesis (cofactor biosynthesis) in Akanthomyces lecanii RCEF 1005.
